L-histidine degradation into L-glutamate in Porphyromonas crevioricanis

Class: Amino-acid degradation. Proteins placed by automatic annotation (unreviewed entries).

Sub-pathway: N-formimidoyl-L-glutamate from L-histidine
Step 1 of 3: histidine ammonia-lyase (EC 4.3.1.3). Genes: hutH (NCTC12858_00704, A0A2X4SST0)
  L-histidine = trans-urocanate + NH4(+) [RHEA:21232]
Step 2 of 3: urocanate hydratase (EC 4.2.1.49). Genes: hutU (NCTC12858_00729, A0A2X4PGB2)
  4-imidazolone-5-propanoate = trans-urocanate + H2O [RHEA:13101]
Step 3 of 3: imidazolonepropionase (EC 3.5.2.7). Genes: hutI (NCTC12858_00702, A0A0A2FL41)
  4-imidazolone-5-propanoate + H2O = N-formimidoyl-L-glutamate [RHEA:23660]

Not placed at a step:
Other members. Genes: NCTC12858_00154 (A0A0A2FRV7)
